Organism: Morchella conica CCBAS932. Proteins placed by automatic annotation (unreviewed entries).

Sub-pathway: 4-methyl-5-(2-phosphoethyl)-thiazole from 5-(2-hydroxyethyl)-4-methylthiazole
Step 1 of 1: hydroxyethylthiazole kinase (EC 2.7.1.50). Genes: P167DRAFT_564637 (A0A3N4KRH2)
  5-(2-hydroxyethyl)-4-methylthiazole + ATP = 4-methyl-5-(2-phosphooxyethyl)-thiazole + ADP + H(+) [RHEA:24212]

Sub-pathway: thiamine diphosphate from thiamine
Step 1 of 1: thiamine diphosphokinase (EC 2.7.6.2). Genes: P167DRAFT_523957 (A0A3N4KQS4)
  thiamine + ATP = thiamine diphosphate + AMP + H(+) [RHEA:11576]

Sub-pathway: thiamine phosphate from 4-amino-2-methyl-5-diphosphomethylpyrimidine and 4-methyl-5-(2-phosphoethyl)-thiazole
Step 1 of 1: thiamine phosphate synthase (EC 2.5.1.3); hydroxyethylthiazole kinase (EC 2.7.1.50). Genes: P167DRAFT_218796 (A0A3N4KL44)
  2-(2-carboxy-4-methylthiazol-5-yl)ethyl phosphate + 4-amino-2-methyl-5-(diphosphooxymethyl)pyrimidine + 2 H(+) = thiamine phosphate + CO2 + diphosphate [RHEA:47848]
  4-methyl-5-(2-phosphooxyethyl)-thiazole + 4-amino-2-methyl-5-(diphosphooxymethyl)pyrimidine + H(+) = thiamine phosphate + diphosphate [RHEA:22328]
  2-[(2R,5Z)-2-carboxy-4-methylthiazol-5(2H)-ylidene]ethyl phosphate + 4-amino-2-methyl-5-(diphosphooxymethyl)pyrimidine + 2 H(+) = thiamine phosphate + CO2 + diphosphate [RHEA:47844]
  5-(2-hydroxyethyl)-4-methylthiazole + ATP = 4-methyl-5-(2-phosphooxyethyl)-thiazole + ADP + H(+) [RHEA:24212]

Not placed at a step:
Member. Genes: P167DRAFT_531389 (A0A3N4L2S5)
  N(6)-(pyridoxal phosphate)-L-lysyl-[4-amino-5-hydroxymethyl-2-methylpyrimidine phosphate synthase] + L-histidyl-[4-amino-5-hydroxymethyl-2-methylpyrimidine phosphate synthase] + 2 Fe(3+) + 4 H2O = L-lysyl-[4-amino-5-hydroxymethyl-2-methylpyrimidine phosphate synthase] + (2S)-2-amino-5-hydroxy-4-oxopentanoyl-[4-amino-5-hydroxymethyl-2-methylpyrimidine phosphate synthase] + 4-amino-2-methyl-5-(phosphooxymethyl)pyrimidine + 3-oxopropanoate + 2 Fe(2+) + 2 H(+) [RHEA:65756]

Pathway: thiamine diphosphate biosynthesis (cofactor biosynthesis) in Morchella conica CCBAS932.
